A KEGG organism pathway
Organism: Vulcanisaeta moutnovskia (Prokaryotes > Archaea > Thermoproteota > Vulcanisaeta)
Projected from a reference pathway through KEGG orthologs, so not all of it need apply to this organism.

## Reactions
  Acetyl-CoA <=> Acetoacetyl-CoA. 2 Acetyl-CoA <=> CoA + Acetoacetyl-CoA (R00238, EC 2.3.1.9). Catalysed by acetyl-CoA C-acetyltransferase: VMUT_0215, VMUT_0378, VMUT_1227, VMUT_1228, VMUT_1376, VMUT_2294.
  Acetoacetyl-CoA + Acetyl-CoA => (S)-3-Hydroxy-3-methylglutaryl-CoA. (S)-3-Hydroxy-3-methylglutaryl-CoA + CoA <=> Acetyl-CoA + H2O + Acetoacetyl-CoA (R01978, EC 2.3.3.10). Catalysed by hydroxymethylglutaryl-CoA synthase: VMUT_0420.
  4-Aminobutanoate <=> Succinate semialdehyde. 4-Aminobutanoate + 2-Oxoglutarate <=> Succinate semialdehyde + L-Glutamate (R01648, EC 2.6.1.19). Catalysed by 4-aminobutyrate aminotransferase: VMUT_0725, VMUT_2142.
  Acetoacetate => Acetoacetyl-CoA. ATP + Acetoacetate + CoA <=> AMP + Diphosphate + Acetoacetyl-CoA (R01357, EC 6.2.1.16). Catalysed by acetoacetyl-CoA synthetase: VMUT_0761.
  Succinate <=> Fumarate. Quinone + Succinate <=> Hydroquinone + Fumarate (R02164, EC 1.3.5.1). Catalysed by succinate dehydrogenase flavoprotein subunit: VMUT_0254; succinate dehydrogenase iron-sulfur subunit: VMUT_1328; succinate dehydrogenase cytochrome b subunit: VMUT_1329; succinate dehydrogenase membrane anchor subunit: VMUT_1330.
  Pyruvate => (S)-2-Acetolactate. (S)-2-Acetolactate + CO2 <=> 2 Pyruvate (R00226, EC 2.2.1.6). Catalysed by acetolactate synthase I/II/III large subunit: VMUT_1372, VMUT_1521; acetolactate synthase II small subunit: VMUT_1522.
  Pyruvate => Acetyl-CoA. 2 Reduced ferredoxin + Acetyl-CoA + CO2 + 2 H+ <=> 2 Oxidized ferredoxin + Pyruvate + CoA (R01196, EC 1.2.7.1, 1.2.7.11). Catalysed by pyruvate ferredoxin oxidoreductase alpha subunit: VMUT_0349, VMUT_0398, VMUT_1198; pyruvate ferredoxin oxidoreductase beta subunit: VMUT_0350, VMUT_0397, VMUT_1199; pyruvate ferredoxin oxidoreductase delta subunit: VMUT_0348, VMUT_0399, VMUT_1197; pyruvate ferredoxin oxidoreductase gamma subunit: VMUT_0347, VMUT_0400; 2-oxoglutarate/2-oxoacid ferredoxin oxidoreductase subunit alpha: VMUT_0033, VMUT_0152, VMUT_0638, VMUT_1234; 2-oxoglutarate/2-oxoacid ferredoxin oxidoreductase subunit beta: VMUT_0032, VMUT_0151, VMUT_0637, VMUT_1899.
  Vinylacetyl-CoA <=> Crotonoyl-CoA (R03031, EC 5.3.3.3). Catalysed by 4-hydroxybutyryl-CoA dehydratase / vinylacetyl-CoA-Delta-isomerase: VMUT_0681, VMUT_2253.
  2-Hydroxyglutarate <=> 2-Hydroxyglutaryl-CoA. Acetyl-CoA + 2-Hydroxyglutarate <=> Acetate + 2-Hydroxyglutaryl-CoA (R04000, EC 2.8.3.12). Catalysed by glutaconate CoA-transferase, subunit A: VMUT_0230; glutaconate CoA-transferase, subunit B: VMUT_0229.
  4-Hydroxybutyryl-CoA <=> Crotonoyl-CoA. 4-Hydroxybutyryl-CoA <=> Crotonoyl-CoA + H2O (R10782, EC 4.2.1.120). Catalysed by 4-hydroxybutyryl-CoA dehydratase / vinylacetyl-CoA-Delta-isomerase: VMUT_0681, VMUT_2253.

## Compounds on the reference map, across all species
Pyruvate; Acetyl-CoA; L-Glutamate; 2-Oxoglutarate; Succinate; Succinyl-CoA; Fumarate; Methanol; Butanoyl-CoA; Acetoacetate; Acetone; Succinate semialdehyde; Butanoic acid; Acetoacetyl-CoA; 4-Aminobutanoate; (S)-3-Hydroxy-3-methylglutaryl-CoA; (R)-Malate; Diacetyl; (R)-Acetoin; Crotonoyl-CoA; 4-Hydroxybutanoic acid; (R)-3-Hydroxybutanoate; (S)-3-Hydroxybutanoyl-CoA; Maleic acid; Butanal; (S)-Acetoin; Propan-2-ol; Vinylacetyl-CoA; Glutaconyl-1-CoA; Butanoylphosphate; 2-Hydroxyglutarate; (R,R)-Butane-2,3-diol; (S,S)-Butane-2,3-diol; 2-Hydroxyglutaryl-CoA; (R)-3-Hydroxybutanoyl-CoA; (R)-3-((R)-3-Hydroxybutanoyloxy)butanoate; (S)-2-Acetolactate; 1-Butanol; Poly-beta-hydroxybutyrate; 3-Butynoate; 3-Butyn-1-al; 3-Butyn-1-ol; 4-Hydroxybutyryl-CoA; Methyl acetate; meso-2,3-Butanediol; Propane; Butane

Name of this pathway: Butanoate metabolism - Vulcanisaeta moutnovskia
KEGG pathway vmo00650
Class: Metabolism > Carbohydrate metabolism

## Related pathways
  Glycolysis / Gluconeogenesis; Citrate cycle (TCA cycle); Alanine, aspartate and glutamate metabolism; Arginine and proline metabolism; Pyruvate metabolism
